A KEGG organism pathway
Organism: Pseudomonas sediminis (Prokaryotes > Bacteria > other Gammaproteobacteria > Pseudomonas)
Projected from a reference pathway through KEGG orthologs, so not all of it need apply to this organism.

Reactions
* L-Tyrosine <=> 3-(4-Hydroxyphenyl)pyruvate. L-Tyrosine + 2-Oxoglutarate <=> 3-(4-Hydroxyphenyl)pyruvate + L-Glutamate (R00734, EC 2.6.1.1, 2.6.1.57, 2.6.1.9). Catalysed by aspartate aminotransferase: HNQ25_09045; histidinol-phosphate aminotransferase: HNQ25_15015, HNQ25_19825; aromatic-amino-acid transaminase: HNQ25_14890.
* Prephenate => 3-(4-Hydroxyphenyl)pyruvate. Prephenate + NAD+ <=> 3-(4-Hydroxyphenyl)pyruvate + CO2 + NADH + H+ (R01728, EC 1.3.1.12). Catalysed by cyclohexadieny/prephenate dehydrogenase / 3-phosphoshikimate 1-carboxyvinyltransferase: HNQ25_15010.

This pathway is Novobiocin biosynthesis - Pseudomonas sediminis.
KEGG pathway psej00401
Class: Metabolism > Biosynthesis of other secondary metabolites
